Sulfate assimilation in Tychaedon coryphoeus

Class: Sulfur metabolism. Proteins placed by automatic annotation (unreviewed entries).

Other members. Genes: Papss1 (CERCOR_R08429, A0A851R504)
